A KEGG organism pathway
Organism: Vulgatibacter incomptus (Prokaryotes > Bacteria > Myxococcota > Vulgatibacter)
Derived from the reference map by orthology, which does not show that the pathway is active here.

Reaction sequence 1 (genes listed for only part of it)
1. UDP-N-acetyl-alpha-D-glucosamine => UDP-3-O-(3-hydroxytetradecanoyl)-N-acetylglucosamine. (3R)-3-Hydroxytetradecanoyl-[acyl-carrier protein] + UDP-N-acetyl-alpha-D-glucosamine <=> Acyl-carrier protein + UDP-3-O-(3-hydroxytetradecanoyl)-N-acetylglucosamine (R04567, EC 2.3.1.129). Catalysed by UDP-N-acetylglucosamine acyltransferase: AKJ08_1902.
2. UDP-3-O-(3-hydroxytetradecanoyl)-N-acetylglucosamine => UDP-3-O-(3-hydroxytetradecanoyl)-D-glucosamine. UDP-3-O-(3-hydroxytetradecanoyl)-N-acetylglucosamine + H2O <=> UDP-3-O-(3-hydroxytetradecanoyl)-D-glucosamine + Acetate (R04587, EC 3.5.1.108). Catalysed by UDP-3-O-[3-hydroxymyristoyl] N-acetylglucosamine deacetylase: AKJ08_1733.
3. UDP-3-O-(3-hydroxytetradecanoyl)-D-glucosamine => UDP-2,3-bis(3-hydroxytetradecanoyl)glucosamine. UDP-3-O-(3-hydroxytetradecanoyl)-D-glucosamine + (3R)-3-Hydroxytetradecanoyl-[acyl-carrier protein] <=> UDP-2,3-bis(3-hydroxytetradecanoyl)glucosamine + Acyl-carrier protein (R04550, EC 2.3.1.191). Catalysed by UDP-3-O-[3-hydroxymyristoyl] glucosamine N-acyltransferase: AKJ08_1904.
4. UDP-2,3-bis(3-hydroxytetradecanoyl)glucosamine => Lipid X. UDP-2,3-bis(3-hydroxytetradecanoyl)glucosamine + H2O <=> UMP + Lipid X (R04549, EC 3.6.1.54). Catalysed by UDP-2,3-diacylglucosamine hydrolase: AKJ08_1845, AKJ08_1901.
5. UDP-2,3-bis(3-hydroxytetradecanoyl)glucosamine + Lipid X => Lipid A disaccharide. UDP-2,3-bis(3-hydroxytetradecanoyl)glucosamine + Lipid X <=> UDP + Lipid A disaccharide (R04606, EC 2.4.1.182). Catalysed by lipid-A-disaccharide synthase: AKJ08_0999.
6. Lipid A disaccharide => 2,3,2'3'-Tetrakis(3-hydroxytetradecanoyl)-D-glucosaminyl-1,6-beta-D-glucosamine 1,4'-bisphosphate. ATP + Lipid A disaccharide <=> ADP + 2,3,2'3'-Tetrakis(3-hydroxytetradecanoyl)-D-glucosaminyl-1,6-beta-D-glucosamine 1,4'-bisphosphate (R04657, EC 2.7.1.130). Catalysed by tetraacyldisaccharide 4'-kinase: AKJ08_1005.
7. 2,3,2'3'-Tetrakis(3-hydroxytetradecanoyl)-D-glucosaminyl-1,6-beta-D-glucosamine 1,4'-bisphosphate => 3-Deoxy-D-manno-octulosonyl-lipid IV(A). 2,3,2'3'-Tetrakis(3-hydroxytetradecanoyl)-D-glucosaminyl-1,6-beta-D-glucosamine 1,4'-bisphosphate + CMP-3-deoxy-D-manno-octulosonate <=> 3-Deoxy-D-manno-octulosonyl-lipid IV(A) + CMP (R04658, EC 2.4.99.12). Catalysed by 3-deoxy-D-manno-octulosonic-acid transferase: AKJ08_1003.
8. 3-Deoxy-D-manno-octulosonyl-lipid IV(A) => KDO2-lipid IVA. 3-Deoxy-D-manno-octulosonyl-lipid IV(A) + CMP-3-deoxy-D-manno-octulosonate <=> KDO2-lipid IVA + CMP (R05074, EC 2.4.99.13). Catalysed by 3-deoxy-D-manno-octulosonic-acid transferase: AKJ08_1003.
9. KDO2-lipid IVA => Lauroyl-KDO2-lipid IV(A). Dodecanoyl-[acyl-carrier protein] + KDO2-lipid IVA <=> Lauroyl-KDO2-lipid IV(A) + Acyl-carrier protein (R05146, EC 2.3.1.241). Catalysed by Kdo2-lipid IVA lauroyltransferase/acyltransferase: AKJ08_1006, AKJ08_2624.
10. Lauroyl-KDO2-lipid IV(A) => KDO2-lipid A. Reaction R05075. No gene is listed for this step.

Further reactions
* Octadecanoyl-[acyl-carrier protein] + H. pylori KDO2-lipid IVA <=> Stearoyl-KDO2-lipid IVA + Acyl-carrier protein (R12193, EC 2.3.1.-). Catalysed by Kdo2-lipid IVA lauroyltransferase/acyltransferase: AKJ08_1006, AKJ08_2624.
* 3-Deoxy-D-manno-octulosonyl-lipid IV(A) + CMP-3-deoxy-D-manno-octulosonate <=> Di[3-deoxy-D-manno-octulosonyl]-lipid IV(A) + CMP (R06285, EC 2.4.99.13). Catalysed by 3-deoxy-D-manno-octulosonic-acid transferase: AKJ08_1003.

Other genes on the map
* AKJ08_1004: ADP-heptose--lipooligosaccharide heptosyltransferase II [K02843; EC 2.4.99.24]

The pathway described above: Lipopolysaccharide biosynthesis - Vulgatibacter incomptus
KEGG pathway vin00540
Class: Metabolism > Glycan biosynthesis and metabolism
